Organism: Aspergillus fischeri NRRL 181. Proteins placed by automatic annotation (unreviewed entries).

Sub-pathway: xanthine from guanine
Step 1 of 1: guanine deaminase (EC 3.5.4.3). Genes: NFIA_029630 (A1D9Q0), NFIA_055930 (A1DN73)
  guanine + H2O + H(+) = xanthine + NH4(+) [RHEA:14665]

Pathway: guanine degradation (purine metabolism) in Aspergillus fischeri NRRL 181.
